Organism: Brassica napus. Proteins placed by automatic annotation (unreviewed entries).

Sub-pathway: D-glyceraldehyde 3-phosphate and glycerone phosphate from D-glucose
Step 1 of 4: hexokinase (EC 2.7.1.1). Genes: BnaA09g10080D (GSBRNA2T00091626001, A0A078IHX3)
  a D-hexose + ATP = a D-hexose 6-phosphate + ADP + H(+) [RHEA:22740]
  D-fructose + ATP = D-fructose 6-phosphate + ADP + H(+) [RHEA:16125]
Step 2 of 4: glucose-6-phosphate isomerase (EC 5.3.1.9). Genes: BnaA03g46830D (GSBRNA2T00048977001, A0A078FDP4), BnaA01g13990D (GSBRNA2T00056331001, A0A078H954), BnaA09g16190D (GSBRNA2T00041222001, A0A078JFK9)
  alpha-D-glucose 6-phosphate = beta-D-fructose 6-phosphate [RHEA:11816]
Step 3 of 4: diphosphate--fructose-6-phosphate 1-phosphotransferase (EC 2.7.1.90). Genes: BnaC05g09740D (GSBRNA2T00044584001, A0A078GX24), BnaC08g41630D (GSBRNA2T00057050001, A0A078HAW1)
  beta-D-fructose 6-phosphate + diphosphate = beta-D-fructose 1,6-bisphosphate + phosphate + H(+) [RHEA:13613]
Step 3 of 4: 6-phosphofructokinase (EC 2.7.1.11). Genes: BnaC03g13370D (GSBRNA2T00060751001, A0A078FF53), BnaA09g42580D (GSBRNA2T00078189001, A0A078FKS0), BnaA06g35220D (GSBRNA2T00001926001, A0A078FZE1), BnaA02g08550D (GSBRNA2T00012921001, A0A078G2H5), BnaC07g31330D (GSBRNA2T00021520001, A0A078GCL9), BnaA10g10800D (GSBRNA2T00052829001, A0A078H5N0), BnaC09g33200D (GSBRNA2T00053002001, A0A078H7L8), BnaC02g12110D (GSBRNA2T00073694001, A0A078HTA9), BnaA01g07610D (GSBRNA2T00091362001, A0A078IGT7), BnaC03g61050D (GSBRNA2T00007196001, A0A078IRE3), BnaAnng29210D (GSBRNA2T00082589001, A0A078JTU5)
  beta-D-fructose 6-phosphate + ATP = beta-D-fructose 1,6-bisphosphate + ADP + H(+) [RHEA:16109]
Step 4 of 4: fructose-bisphosphate aldolase (EC 4.1.2.13). Genes: BnaC06g14270D (GSBRNA2T00071328001, A0A078FFZ8), BnaC03g60280D (GSBRNA2T00061091001, A0A078FGM1), BnaA04g12130D (GSBRNA2T00090258001, A0A078FU45), BnaA06g37230D (GSBRNA2T00018891001, A0A078GAI4), BnaC02g33660D (GSBRNA2T00063885001, A0A078HKF7), BnaA02g27140D (GSBRNA2T00069603001, A0A078HPC0), BnaC01g00070D (GSBRNA2T00075099001, A0A078HVW3), BnaAnng07310D (GSBRNA2T00077201001, A0A078I1P4), BnaCnng50220D (GSBRNA2T00053318001, A0A078JFE6), BnaAnng31970D (GSBRNA2T00093410001, A0A078JWH7), A0A411FV72
  beta-D-fructose 1,6-bisphosphate = D-glyceraldehyde 3-phosphate + dihydroxyacetone phosphate [RHEA:14729]

Sub-pathway: pyruvate from D-glyceraldehyde 3-phosphate
Step 3 of 5: phosphoglycerate mutase (2,3-diphosphoglycerate-dependent) (EC 5.4.2.11); phosphoglycerate mutase (2,3-diphosphoglycerate-independent) (EC 5.4.2.12). Genes: BnaC08g13860D (GSBRNA2T00012859001, A0A078G6S3), BnaC05g43970D (GSBRNA2T00038919001, A0A078GN60), BnaA08g26140D (GSBRNA2T00047139001, A0A078H0Z9), BnaA05g29640D (GSBRNA2T00059546001, A0A078HDW3)
  (2R)-2-phosphoglycerate = (2R)-3-phosphoglycerate [RHEA:15901]
Step 5 of 5: pyruvate kinase (EC 2.7.1.40). Genes: BnaC03g13590D (GSBRNA2T00060779001, A0A078FIK7), BnaC06g14360D (GSBRNA2T00071317001, A0A078FJF0), BnaC09g29010D (GSBRNA2T00009340001, A0A078FZ75), BnaC09g47410D (GSBRNA2T00016004001, A0A078G853), BnaA09g36270D (GSBRNA2T00037041001, A0A078GKU7), BnaC05g28630D (GSBRNA2T00051750001, A0A078H0Q1), BnaA01g24280D (GSBRNA2T00058515001, A0A078HDH4), BnaA03g10910D (GSBRNA2T00062628001, A0A078HEK7), BnaC02g42660D (GSBRNA2T00068677001, A0A078HPR7), BnaC01g31270D (GSBRNA2T00071764001, A0A078HU02), BnaA06g22820D (GSBRNA2T00073155001, A0A078HW05), BnaC05g47510D (GSBRNA2T00075629001, A0A078HWR8), BnaA03g52820D (GSBRNA2T00081761001, A0A078I7C0), BnaCnng14000D (GSBRNA2T00052858001, A0A078IBJ0), BnaA05g35800D (GSBRNA2T00091930001, A0A078IFU3), BnaA05g37390D (GSBRNA2T00097707001, A0A078IP73), BnaCnng32880D (GSBRNA2T00023353001, A0A078J5Z2), BnaA09g52300D (GSBRNA2T00028055001, A0A078J696), BnaA09g52310D (GSBRNA2T00028056001, A0A078J6F6), BnaCnng37100D (GSBRNA2T00030252001, A0A078J9V7), BnaA01g37400D (GSBRNA2T00054432001, A0A078JJ47), BnaC02g44850D (GSBRNA2T00055502001, A0A078JMR1), BnaCnng52980D (GSBRNA2T00057760001, A0A078JNM5)
  pyruvate + ATP = phosphoenolpyruvate + ADP + H(+) [RHEA:18157]

Not placed at a step:
Other members. Genes: Q6W7E7, BnaC05g26650D (GSBRNA2T00124203001, A0A078F6L8), BnaC06g01220D (GSBRNA2T00013250001, A0A078G7B9), BnaA06g02800D (GSBRNA2T00021139001, A0A078GCK9), BnaC05g32490D (GSBRNA2T00026892001, A0A078GDI5), BnaC09g42180D (GSBRNA2T00035245001, A0A078GIX4), BnaA05g19110D (GSBRNA2T00029499001, A0A078GL80), BnaA05g15840D (GSBRNA2T00043321001, A0A078GVQ4), BnaC08g19600D (GSBRNA2T00055023001, A0A078H4Z3), BnaC04g08780D (GSBRNA2T00053878001, A0A078H5M7), BnaC01g21580D (GSBRNA2T00056585001, A0A078H7G5), BnaA07g00920D (GSBRNA2T00059441001, A0A078HBW6), BnaC06g03650D (GSBRNA2T00063370001, A0A078HIF7), BnaC04g22290D (GSBRNA2T00075201001, A0A078HXT0), BnaC04g22280D (GSBRNA2T00075202001, A0A078I0Q9), BnaA08g02130D (GSBRNA2T00081329001, A0A078I4X5), BnaA05g12480D (GSBRNA2T00082075001, A0A078I8G3), BnaCnng15170D (GSBRNA2T00087320001, A0A078IDZ5), BnaC03g61220D (GSBRNA2T00093561001, A0A078IIA9), BnaC04g54450D (GSBRNA2T00010510001, A0A078IQI1), BnaA06g38560D (GSBRNA2T00059752001, A0A078JHX5), BnaAnng21140D (GSBRNA2T00048341001, A0A078JKG1), BnaCnng58160D (GSBRNA2T00072069001, A0A078JN61), BnaC05g50320D (GSBRNA2T00058643001, A0A078JNQ8), BnaAnng32070D (GSBRNA2T00093659001, A0A078JU04)

Pathway: glycolysis (carbohydrate degradation) in Brassica napus.
